FMN biosynthesis in Samsonia erythrinae

Class: Cofactor biosynthesis. Proteins placed by automatic annotation (unreviewed entries).

Sub-pathway: FMN from riboflavin (ATP route)
Step 1 of 1: riboflavin kinase (EC 2.7.1.26); FAD synthase (EC 2.7.7.2). Genes: EDC54_106174 (A0A4V2VT93)
  riboflavin + ATP = FMN + ADP + H(+) [RHEA:14357]
  FMN + ATP + H(+) = FAD + diphosphate [RHEA:17237]
